Pyrimidine degradation in Halostagnicola larsenii XH-48

Genome GCF_000517625.1 (Euryarchaeota); 6 of 7 orthologous groups present.

- SsuD, Pyrimidine monooxygenase RutA (COG2141; EC 1.14.99.46): HALLA_RS01670 (WP_049951756.1, 327 aa), HALLA_RS03955 (WP_049952173.1, 318 aa), HALLA_RS07520 (WP_049954033.1, 335 aa), HALLA_RS09775 (WP_049953176.1, 336 aa), HALLA_RS10905 (WP_049953376.1, 306 aa), HALLA_RS12830 (WP_049953731.1, 333 aa), HALLA_RS12990 (WP_049953756.1, 346 aa), HALLA_RS14675 (WP_049954258.1, 346 aa), HALLA_RS17065 (WP_242406247.1, 349 aa)
- PncA, Ureidoacrylate amidohydrolase (COG1335; EC 3.5.1.110): HALLA_RS01435 (WP_049953962.1, 191 aa), HALLA_RS11605 (WP_049953506.1, 186 aa)
- RidA, Enamine deaminase RidA (COG0251; EC 3.5.99.10): HALLA_RS06490 (WP_049952625.1, 126 aa), HALLA_RS14140 (WP_049954155.1, 129 aa), HALLA_RS17285 (WP_049954749.1, 124 aa)
- NfnB, Malonic semialdehyde reductase (COG0778; EC 1.1.1.298): HALLA_RS07575 (WP_049952784.1, 204 aa), HALLA_RS09435 (WP_084568979.1, 241 aa)
- RutF, NADH-flavin reductase (COG1853; EC 1.5.1.42): HALLA_RS05600 (WP_049952461.1, 203 aa)
- UraA, Xanthine/uracil permease (COG2233): HALLA_RS06485 (WP_049952624.1, 460 aa), HALLA_RS14175 (WP_049954161.1, 531 aa), HALLA_RS14225 (WP_049954172.1, 455 aa)
Not found in this genome: YdfG (COG4221)
